# Valine, leucine and isoleucine biosynthesis - Biomaibacter acetigenes
KEGG pathway bacg00290
Organism: Biomaibacter acetigenes (Prokaryotes > Bacteria > Clostridia > Biomaibacter)
Projected from a reference pathway through KEGG orthologs, so not all of it need apply to this organism.
Only part of this genome's gene assignments is listed here.
Class: Metabolism > Amino acid metabolism

Valine/isoleucine biosynthesis, pyruvate => valine / 2-oxobutanoate => isoleucine (module M00019, complete in this genome)
1. Pyruvate => (S)-2-Acetolactate. (S)-2-Acetolactate + CO2 <=> 2 Pyruvate (R00226, EC 2.2.1.6). Catalysed by acetolactate synthase I/II/III large subunit: ilvB (D2962_05730), D2962_15675; acetolactate synthase I/III small subunit: ilvN (D2962_05700), ilvN (D2962_16735).
2. (S)-2-Acetolactate <=> 3-Hydroxy-3-methyl-2-oxobutanoic acid (R05071, EC 1.1.1.86). Catalysed by ketol-acid reductoisomerase: ilvC (D2962_05705), ilvC (D2962_11920).
3. 3-Hydroxy-3-methyl-2-oxobutanoic acid <=> (R)-2,3-Dihydroxy-3-methylbutanoate. (R)-2,3-Dihydroxy-3-methylbutanoate + NADP+ <=> 3-Hydroxy-3-methyl-2-oxobutanoic acid + NADPH + H+ (R04440, EC 1.1.1.86). Catalysed by ketol-acid reductoisomerase: ilvC.
Alternative to steps 2-3: (S)-2-Acetolactate => (R)-2,3-Dihydroxy-3-methylbutanoate. (R)-2,3-Dihydroxy-3-methylbutanoate + NADP+ <=> (S)-2-Acetolactate + NADPH + H+ (R04439, EC 1.1.1.86). Catalysed by ketol-acid reductoisomerase: ilvC.
4. (R)-2,3-Dihydroxy-3-methylbutanoate => 3-Methyl-2-oxobutanoic acid. (R)-2,3-Dihydroxy-3-methylbutanoate <=> 3-Methyl-2-oxobutanoic acid + H2O (R04441, EC 4.2.1.9). Catalysed by dihydroxy-acid dehydratase: ilvD (D2962_16730).
5. 3-Methyl-2-oxobutanoic acid => L-Valine. L-Valine + 2-Oxoglutarate <=> 3-Methyl-2-oxobutanoic acid + L-Glutamate (R01214, EC 2.6.1.42). Catalysed by branched-chain amino acid aminotransferase: ilvE (D2962_05735).
6. New starting compound: 2-Oxobutanoate => (S)-2-Aceto-2-hydroxybutanoate. Pyruvate + 2-Oxobutanoate <=> (S)-2-Aceto-2-hydroxybutanoate + CO2 (R08648, EC 2.2.1.6). Catalysed by acetolactate synthase I/II/III large subunit: ilvB, D2962_15675; acetolactate synthase I/III small subunit: ilvN.
7. (S)-2-Aceto-2-hydroxybutanoate <=> (R)-3-Hydroxy-3-methyl-2-oxopentanoate (R05069, EC 1.1.1.86). Catalysed by ketol-acid reductoisomerase: ilvC.
8. (R)-3-Hydroxy-3-methyl-2-oxopentanoate <=> (R)-2,3-Dihydroxy-3-methylpentanoate. (R)-2,3-Dihydroxy-3-methylpentanoate + NADP+ <=> (R)-3-Hydroxy-3-methyl-2-oxopentanoate + NADPH + H+ (R05068, EC 1.1.1.86). Catalysed by ketol-acid reductoisomerase: ilvC.
9. (R)-2,3-Dihydroxy-3-methylpentanoate => (S)-3-Methyl-2-oxopentanoic acid. (R)-2,3-Dihydroxy-3-methylpentanoate <=> (S)-3-Methyl-2-oxopentanoic acid + H2O (R05070, EC 4.2.1.9). Catalysed by dihydroxy-acid dehydratase: ilvD.
10. (S)-3-Methyl-2-oxopentanoic acid => L-Isoleucine. L-Isoleucine + 2-Oxoglutarate <=> (S)-3-Methyl-2-oxopentanoic acid + L-Glutamate (R02199, EC 2.6.1.42). Catalysed by branched-chain amino acid aminotransferase: ilvE.

Leucine biosynthesis, 2-oxoisovalerate => 2-oxoisocaproate (module M00432, complete in this genome)
1. 3-Methyl-2-oxobutanoic acid + Acetyl-CoA => alpha-Isopropylmalate. alpha-Isopropylmalate + CoA <=> Acetyl-CoA + 3-Methyl-2-oxobutanoic acid + H2O (R01213, EC 2.3.3.13). Catalysed by 2-isopropylmalate synthase: D2962_05710.
2. alpha-Isopropylmalate <=> (2R,3S)-3-Isopropylmalate. alpha-Isopropylmalate <=> 2-Isopropylmaleate + H2O (R03968, EC 4.2.1.33). Catalysed by 3-isopropylmalate/(R)-2-methylmalate dehydratase large subunit: D2962_02800, leuC (D2962_05715); 3-isopropylmalate/(R)-2-methylmalate dehydratase small subunit: D2962_02805, leuD (D2962_05720). Then: (2R,3S)-3-Isopropylmalate <=> 2-Isopropylmaleate + H2O (R04001, EC 4.2.1.33). Catalysed by 3-isopropylmalate/(R)-2-methylmalate dehydratase large subunit: D2962_02800, leuC; 3-isopropylmalate/(R)-2-methylmalate dehydratase small subunit: D2962_02805, leuD.
3. (2R,3S)-3-Isopropylmalate => 4-Methyl-2-oxopentanoate. (2R,3S)-3-Isopropylmalate + NAD+ <=> (2S)-2-Isopropyl-3-oxosuccinate + NADH + H+ (R04426, EC 1.1.1.85). Catalysed by 3-isopropylmalate dehydrogenase: leuB (D2962_05725). Then: 4-Methyl-2-oxopentanoate + CO2 <=> (2S)-2-Isopropyl-3-oxosuccinate (R01652). Non-enzymatic.

Isoleucine biosynthesis, pyruvate => 2-oxobutanoate (module M00535, partly present)
1. Pyruvate => (R)-2-Methylmalate. Reaction R07399.
2. (R)-2-Methylmalate => 2-Methylmaleate. (R)-2-Methylmalate <=> 2-Methylmaleate + H2O (R03896, EC 4.2.1.35). Catalysed by 3-isopropylmalate/(R)-2-methylmalate dehydratase large subunit: D2962_02800, leuC; 3-isopropylmalate/(R)-2-methylmalate dehydratase small subunit: D2962_02805, leuD.
3. 2-Methylmaleate => D-erythro-3-Methylmalate. 2-Methylmaleate + H2O <=> D-erythro-3-Methylmalate (R03898, EC 4.2.1.35). Catalysed by 3-isopropylmalate/(R)-2-methylmalate dehydratase large subunit: D2962_02800, leuC; 3-isopropylmalate/(R)-2-methylmalate dehydratase small subunit: D2962_02805, leuD.
4. D-erythro-3-Methylmalate => 2-Oxobutanoate. 2-Oxobutanoate + CO2 + NADH + H+ <=> D-erythro-3-Methylmalate + NAD+ (R00994, EC 1.1.1.85). Catalysed by 3-isopropylmalate dehydrogenase: leuB.

Further reactions
L-Threonine => 2-Oxobutanoate. L-Threonine <=> 2-Oxobutanoate + Ammonia (R00996, EC 4.3.1.19). Catalysed by threonine dehydratase: D2962_00100, D2962_00870.
3-Methyl-2-oxobutanoic acid => L-Valine. L-Valine + H2O + NAD+ <=> 3-Methyl-2-oxobutanoic acid + Ammonia + NADH + H+ (R01434, EC 1.4.1.9). Catalysed by leucine dehydrogenase: D2962_05325, D2962_12775.
(S)-3-Methyl-2-oxopentanoic acid => L-Isoleucine. L-Isoleucine + NAD+ + H2O <=> (S)-3-Methyl-2-oxopentanoic acid + Ammonia + NADH + H+ (R02196, EC 1.4.1.9). Catalysed by leucine dehydrogenase: D2962_05325, D2962_12775.
L-Leucine <=> 4-Methyl-2-oxopentanoate. L-Leucine + H2O + NAD+ <=> 4-Methyl-2-oxopentanoate + Ammonia + NADH + H+ (R01088, EC 1.4.1.9). Catalysed by leucine dehydrogenase: D2962_05325, D2962_12775.
L-Leucine <=> 4-Methyl-2-oxopentanoate. L-Leucine + 2-Oxoglutarate <=> 4-Methyl-2-oxopentanoate + L-Glutamate (R01090, EC 2.6.1.42). Catalysed by branched-chain amino acid aminotransferase: ilvE.

Modules complete in this genome
Valine/isoleucine biosynthesis, pyruvate => valine / 2-oxobutanoate => isoleucine (M00019)
Isoleucine biosynthesis, threonine => 2-oxobutanoate => isoleucine (M00570)
Leucine biosynthesis, 2-oxoisovalerate => 2-oxoisocaproate (M00432)
